Tetrahydrofolate biosynthesis in Paracoccus aestuariivivens

Class: Cofactor biosynthesis. Proteins placed by automatic annotation (unreviewed entries).

Sub-pathway: 7,8-dihydrofolate from 2-amino-4-hydroxy-6-hydroxymethyl-7,8-dihydropteridine diphosphate and 4-aminobenzoate
Step 1 of 2: dihydropteroate synthase (EC 2.5.1.15). Genes: folP (GL286_01930, A0A6L6J8M7)
  (7,8-dihydropterin-6-yl)methyl diphosphate + 4-aminobenzoate = 7,8-dihydropteroate + diphosphate [RHEA:19949]
Step 2 of 2: tetrahydrofolate synthase (EC 6.3.2.17); dihydrofolate synthase (EC 6.3.2.12). Genes: GL286_14770 (A0A6L6JGI2)
  (6S)-5,6,7,8-tetrahydrofolyl-(gamma-L-Glu)(n) + L-glutamate + ATP = (6S)-5,6,7,8-tetrahydrofolyl-(gamma-L-Glu)(n+1) + ADP + phosphate + H(+) [RHEA:10580]
  7,8-dihydropteroate + L-glutamate + ATP = 7,8-dihydrofolate + ADP + phosphate + H(+) [RHEA:23584]
  (6R)-5,10-methylenetetrahydrofolyl-(gamma-L-Glu)(n) + L-glutamate + ATP = (6R)-5,10-methylenetetrahydrofolyl-(gamma-L-Glu)(n+1) + ADP + phosphate + H(+) [RHEA:51912]
  10-formyltetrahydrofolyl-(gamma-L-Glu)(n) + L-glutamate + ATP = 10-formyltetrahydrofolyl-(gamma-L-Glu)(n+1) + ADP + phosphate + H(+) [RHEA:51904]

Sub-pathway: 5,6,7,8-tetrahydrofolate from 7,8-dihydrofolate
Step 1 of 1: dihydrofolate reductase (EC 1.5.1.3). Genes: GL286_00240 (A0A6L6J211)
  (6S)-5,6,7,8-tetrahydrofolate + NADP(+) = 7,8-dihydrofolate + NADPH + H(+) [RHEA:15009]

Not placed at a step:
Other members. Genes: folK (GL286_16440, A0A6L6JHF1)
